A KEGG organism pathway
Organism: Enterococcus raffinosus (Prokaryotes > Bacteria > Bacilli > Enterococcus)
Derived from the reference map by orthology, which does not show that the pathway is active here.

Genes
  rpoB (J9537_14530): DNA-directed RNA polymerase subunit beta [K03043; EC 2.7.7.6]
  rpoC (J9537_14525): DNA-directed RNA polymerase subunit beta' [K03046; EC 2.7.7.6]
  J9537_01465: DNA-directed RNA polymerase subunit alpha [K03040; EC 2.7.7.6]
  J9537_13180: DNA-directed RNA polymerase subunit omega [K03060; EC 2.7.7.6]
  J9537_06020: DNA-directed RNA polymerase subunit delta [K03048]

Name of this pathway: RNA polymerase - Enterococcus raffinosus
KEGG pathway eraf03020
Class: Genetic Information Processing > Transcription
